Acetyl-CoA biosynthesis in Puniceibacterium sediminis

Class: Metabolic intermediate biosynthesis. Proteins placed by automatic annotation (unreviewed entries).

Sub-pathway: acetyl-CoA from acetate
Step 1 of 2: acetate kinase (EC 2.7.2.1). Genes: ackA (SAMN06265370_113116, A0A238XXP3)
  acetate + ATP = acetyl phosphate + ADP [RHEA:11352]
